# Protein biosynthesis > ribosome biogenesis > rRNA biosynthesis > rRNA processing factor (RRP1)

Organism: Erigeron canadensis
Source: MapMan bin assignment (PLAZA 5.0)

Genes assigned to this bin (1):
- ECA233G0023

Identifier: 17.1.1.5
Parent bin: Protein biosynthesis > ribosome biogenesis > rRNA biosynthesis
